MapMan bin: Amino acid metabolism > biosynthesis > aspartate family > aspartate-derived amino acids > methionine > salvage pathway
Species: Spirodela polyrhiza
Database: MapMan bin assignment (PLAZA 5.0)
Identifier: 4.1.2.2.6.4
Parent bin: Amino acid metabolism > biosynthesis > aspartate family > aspartate-derived amino acids > methionine
Child terms with annotated genes: Amino acid metabolism > biosynthesis > aspartate family > aspartate-derived amino acids > methionine > salvage pathway > methylthioadenosine nucleosidase (MTN) (1); Amino acid metabolism > biosynthesis > aspartate family > aspartate-derived amino acids > methionine > salvage pathway > methylthioribose kinase (MTK) (1); Amino acid metabolism > biosynthesis > aspartate family > aspartate-derived amino acids > methionine > salvage pathway > methylthioribose-1-phosphate isomerase (MTI) (1); Amino acid metabolism > biosynthesis > aspartate family > aspartate-derived amino acids > methionine > salvage pathway > trifunctional methylthioribulose-1-phosphate dehydratase/enolase/phosphatase (DEP) (1); Amino acid metabolism > biosynthesis > aspartate family > aspartate-derived amino acids > methionine > salvage pathway > acireductone dioxygenase (ARD) (2)

Amino acid metabolism > biosynthesis > aspartate family > aspartate-derived amino acids > methionine > salvage pathway > methylthioadenosine nucleosidase (MTN) (1):
- Spipo1G0062200

Amino acid metabolism > biosynthesis > aspartate family > aspartate-derived amino acids > methionine > salvage pathway > methylthioribose kinase (MTK) (1):
Spipo18G0038400

Amino acid metabolism > biosynthesis > aspartate family > aspartate-derived amino acids > methionine > salvage pathway > methylthioribose-1-phosphate isomerase (MTI) (1):
Spipo0G0065100

Amino acid metabolism > biosynthesis > aspartate family > aspartate-derived amino acids > methionine > salvage pathway > trifunctional methylthioribulose-1-phosphate dehydratase/enolase/phosphatase (DEP) (1):
Spipo8G0051700

Amino acid metabolism > biosynthesis > aspartate family > aspartate-derived amino acids > methionine > salvage pathway > acireductone dioxygenase (ARD) (2):
Spipo27G0021900, Spipo2G0017800
